AMP biosynthesis via salvage pathway in Marivirga tractuosa DSM 4126

Class: Purine metabolism. Proteins placed by automatic annotation (unreviewed entries).

Sub-pathway: AMP from ADP
Step 1 of 1: adenylate kinase (EC 2.7.4.3). Genes: adk (Ftrac_1938, E4TT93)
  AMP + ATP = 2 ADP [RHEA:12973]

Sub-pathway: AMP from adenine
Step 1 of 1: adenine phosphoribosyltransferase (EC 2.4.2.7). Genes: apt (Ftrac_2806, E4TRT5)
  AMP + diphosphate = 5-phospho-alpha-D-ribose 1-diphosphate + adenine [RHEA:16609]
